Pathway: Mismatch repair - Lachancea thermotolerans
KEGG pathway lth03430
Organism: Lachancea thermotolerans (Eukaryotes > Fungi > Ascomycetes > Saccharomycetes)
Projected from a reference pathway through KEGG orthologs, so not all of it need apply to this organism.
Class: Genetic Information Processing > Replication and repair

Genes
* KLTH0D03498g: DNA helicase SRS2 [K03657; EC 5.6.2.4]
* KLTH0G08624g: ATP-binding mismatch repair protein [K10858]
* KLTH0F09724g: mismatch repair ATPase MLH1 [K08734]
* KLTH0G14476g: mismatch repair ATPase MSH6 [K08737]
* KLTH0C09988g: mismatch repair ATPase MSH2 [K08735]
* KLTH0A07480g: mismatch repair protein MSH3 [K08736]
* KLTH0D11550g: mismatch repair protein MLH3 [K08739]
* KLTH0D10296g: replication factor C subunit 1 [K10754]
* KLTH0C02442g: replication factor C subunit 2 [K10755]
* KLTH0C09900g: replication factor C subunit 4 [K10755]
* KLTH0A01540g: replication factor C subunit 3 [K10756]
* KLTH0E14696g: replication factor C subunit 5 [K10756]
* KLTH0E14828g: proliferating cell nuclear antigen [K04802]
* KLTH0E02398g: KLTH0E02398p [K10746; EC 3.1.-.-]
* KLTH0E08118g: replication factor A subunit protein RFA1 [K07466]
* KLTH0F19118g: KLTH0F19118p [K10739]
* KLTH0F09966g: DNA-directed DNA polymerase delta POL3 [K02327; EC 2.7.7.7]
* KLTH0B02464g: DNA-directed DNA polymerase delta subunit POL31 [K02328]
* KLTH0H14520g: DNA polymerase delta subunit POL32 [K03504]
* KLTH0H01408g: DNA ligase (ATP) CDC9 [K10747; EC 6.5.1.1, 6.5.1.6, 6.5.1.7]
